Benzoate degradation in Actibacterium sp. EMB200-NS6
Subsystem of KBase model GCF_001305615.1, a genome-scale metabolic model of Actibacterium sp. EMB200-NS6. It holds 8 reactions and 9 genes.
The model file names no subsystems; reactions are grouped by the subsystem or pathway that their identifiers have in BiGG, VMH, KEGG or MetaCyc, so a group may be only a fragment of its pathway.

- NADP + (S)-3-Hydroxybutyryl-CoA <=> NADPH + H+ + Acetoacetyl-CoA in the cytosol. (S)-3-Hydroxybutanoyl-CoA:NADP+ oxidoreductase (EC 1.1.1.157), encoded by TQ29_RS01790.
- NADH + O2 + H+ + Benzoate => NAD + cis-1,2-dihydroxybenzoate in the cytosol. benzoate 1,2-dioxygenase (EC 1.14.12.10), encoded by TQ29_RS16460.
- NAD + cis-1,2-dihydroxybenzoate => NADH + CO2 + Catechol in the cytosol. (1R,6S)-1,6-dihydroxycyclohexa-2,4-diene-1-carboxylate:NAD+ oxidoreductase (decarboxylating) (EC 1.3.1.25), encoded by TQ29_RS16470.
- O2 + Protocatechuate => 2 H+ + 3-Carboxy-cis,cis-muconate in the cytosol. Protocatechuate:oxygen 3,4-oxidoreductase (decyclizing) (EC 1.13.11.3), encoded by TQ29_RS05790 or TQ29_RS05785.
- 4-Carboxymuconolactone <=> H+ + 3-Carboxy-cis,cis-muconate in the cytosol. 2-Carboxy-2,5-dihydro-5-oxofuran-2-acetate lyase (decyclizing) (EC 5.5.1.2), encoded by TQ29_RS05800.
- H+ + 4-Carboxymuconolactone => CO2 + 3-oxoadipate-enol-lactone in the cytosol. 4-Carboxymuconolactone carboxy-lyase (EC 4.1.1.44), encoded by TQ29_RS05780 and TQ29_RS06380.
- H2O + 3-oxoadipate-enol-lactone => H+ + 3-Oxoadipate in the cytosol. 4-Carboxymethylbut-3-en-4-olide enol-lactonohydrolase (EC 3.1.1.24), encoded by TQ29_RS05775.
- NADPH + O2 + H+ + Benzoate => NADP + cis-1,2-dihydroxybenzoate in the cytosol. rxn03898 (EC 1.14.12.10), encoded by TQ29_RS16460.